Organism: Monopterus albus. Proteins placed by automatic annotation (unreviewed entries).

Member: Delta(14)-sterol reductase (EC 1.3.1.70). Genes: ENSMALG00000014769.1 (A0A3Q3JMY5)
  4,4-dimethyl-5alpha-cholesta-8,24-dien-3beta-ol + NADP(+) = 4,4-dimethyl-5alpha-cholesta-8,14,24-trien-3beta-ol + NADPH + H(+) [RHEA:18561]
Member: Delta(14)-sterol reductase (EC 1.3.1.70). Genes: ENSMALG00000018720.1 (A0A3Q3K137)
  4,4-dimethyl-5alpha-cholesta-8,24-dien-3beta-ol + NADP(+) = 4,4-dimethyl-5alpha-cholesta-8,14,24-trien-3beta-ol + NADPH + H(+) [RHEA:18561]
  4,4-dimethyl-8,14-cholestadien-3beta-ol + NADPH + H(+) = 4,4-dimethyl-5alpha-cholest-8-en-3beta-ol + NADP(+) [RHEA:46812]
  5alpha-cholest-8,14-dien-3beta-ol + NADPH + H(+) = 5alpha-cholest-8-en-3beta-ol + NADP(+) [RHEA:46456]
Member: diphosphomevalonate decarboxylase (EC 4.1.1.33). Genes: ENSMALG00000001763.1 (A0A3Q3IE28)
  (R)-5-diphosphomevalonate + ATP = isopentenyl diphosphate + ADP + CO2 + phosphate [RHEA:23732]
Member: 7-dehydrocholesterol reductase (EC 1.3.1.21). Genes: ENSMALG00000014751.1 (A0A3Q3JWT5)
  cholesterol + NADP(+) = 7-dehydrocholesterol + NADPH + H(+) [RHEA:23984]
  7-dehydrodesmosterol + NADPH + H(+) = desmosterol + NADP(+) [RHEA:46740]
Member: Delta(14)-sterol reductase (EC 1.3.1.70). Genes: ENSMALG00000018720.1 (A0A3Q3R5G9)
  5alpha-cholest-8,14-dien-3beta-ol + NADPH + H(+) = 5alpha-cholest-8-en-3beta-ol + NADP(+) [RHEA:46456]
  4,4-dimethyl-8,14-cholestadien-3beta-ol + NADPH + H(+) = 4,4-dimethyl-5alpha-cholest-8-en-3beta-ol + NADP(+) [RHEA:46812]
  4,4-dimethyl-5alpha-cholesta-8,24-dien-3beta-ol + NADP(+) = 4,4-dimethyl-5alpha-cholesta-8,14,24-trien-3beta-ol + NADPH + H(+) [RHEA:18561]
Member: Delta(14)-sterol reductase (EC 1.3.1.70). Genes: ENSMALG00000014769.1 (A0A3Q3K046)
  4,4-dimethyl-8,14-cholestadien-3beta-ol + NADPH + H(+) = 4,4-dimethyl-5alpha-cholest-8-en-3beta-ol + NADP(+) [RHEA:46812]
  5alpha-cholest-8,14-dien-3beta-ol + NADPH + H(+) = 5alpha-cholest-8-en-3beta-ol + NADP(+) [RHEA:46456]
  4,4-dimethyl-5alpha-cholesta-8,24-dien-3beta-ol + NADP(+) = 4,4-dimethyl-5alpha-cholesta-8,14,24-trien-3beta-ol + NADPH + H(+) [RHEA:18561]

Pathway: cholesterol biosynthesis (steroid biosynthesis) in Monopterus albus.
